2714355.3 (emmamglass/ProbioticsAndWomensHealth): Arginine and proline metabolism
Organism: Vescimonas coprocola
21 reactions and 24 genes.
The model file names no subsystems; reactions are grouped by the subsystem or pathway that their identifiers have in BiGG, VMH, KEGG or MetaCyc, so a group may be only a fragment of its pathway.
The model names genes by KEGG entries, such as ctyk:CTK_C02890. These are probably homologs, not this organism's own genes.

1. 5-Aminopentanoate:lipoate oxidoreductase (cyclizing), EC 1.21.4.1
   (R)-Lipoic acid + 5-Aminopentanoate <-> D-Proline + Dihydrolipoate  (cytosol)
   Genes: ctyk:CTK_C02890 or ccha:ELD05_12230

2. Urea-1-carboxylate amidohydrolase, EC 3.5.1.54
   Allophanate + H2O + 3 H+ -> 2 CO2 + 2 NH3  (cytosol)
   Genes: ndp:E2C04_14660

3. 4-Guanidinobutanamide amidohydrolase, EC 3.5.1.4
   4-Guanidinobutanamide + H2O -> 4-Guanidinobutanoate + NH3  (cytosol)
   Genes: vei:Veis_0353 or lagg:B0E33_10030

4. ARGDC, EC 4.1.1.19
   L-Arginine + H+ <-> CO2 + Agmatine  (cytosol)
   Genes: ova:OBV_20550

5. AGMATINE-DEIMINASE-RXN, EC 3.5.3.12
   Agmatine + H2O -> N-Carbamoylputrescine + NH3  (cytosol)
   Genes: pact:CA264_11690 or ssob:DK181_09910

6. 1-pyrroline-5-carboxylate reductase, EC 1.5.1.2
   L-Proline + NADP <-> 1-Pyrroline-5-carboxylate + NADPH + 2 H+  (cytosol)
   Genes: ova:OBV_29920 or fpla:A4U99_07255

7. 1-pyrroline-5-carboxylate reductase, EC 1.5.1.2
   NAD + L-Proline <-> NADH + 2 H+ + 1-Pyrroline-5-carboxylate  (cytosol)
   Genes: ova:OBV_29920 or fpla:A4U99_07255

8. HPROa, EC 1.5.1.2
   trans-4-Hydroxy-L-proline + NAD <-> 3-Hydroxy-L-1-pyrroline-5-carboxylate + NADH + 2 H+  (cytosol)
   Genes: ova:OBV_29920 or fpla:A4U99_07255

9. L-hydroxyproline dehydrogenase (NADP), EC 1.5.1.2
   NADP + trans-4-Hydroxy-L-proline <-> NADPH + 2 H+ + 3-Hydroxy-L-1-pyrroline-5-carboxylate  (cytosol)
   Genes: ova:OBV_29920 or fpla:A4U99_07255

10. carbamoyl-phosphate:N2-acetyl-L-ornithine carbamoyltransferase, EC 2.1.3.9
   N-Acetylornithine + Carbamoylphosphate -> N-Acetyl-L-citrulline + Phosphate + H+  (cytosol)
   Genes: bpj:B2904_orf2101

11. N-acetyl-L-citrulline amidohydrolase, EC 3.5.1.16
   H2O + N-Acetyl-L-citrulline <-> Acetate + Citrulline  (cytosol)
   Genes: hli:HLI_15790

12. 2-N-acetyl-L-ornithine amidohydrolase, EC 3.5.1.14, 3.5.1.16
   H2O + N-Acetylornithine <-> Acetate + Ornithine  (cytosol)
   Genes: hli:HLI_15790

13. Ornithine Decarboxylase, EC 4.1.1.17
   Ornithine + H+ -> Putrescine + CO2  (cytosol)
   Genes: nsh:GXM_10276

14. Acetyl-Coa:Putrescine N-Acetyltransferase, EC 2.3.1.57
   Acetyl-CoA + Putrescine -> N-Acetylputrescine + CoA + H+  (cytosol)
   Genes: crs:FQB35_15200

15. Carbamoyl-phosphate:L-ornithine carbamoyltransferase, EC 2.1.3.3
   Ornithine + Carbamoylphosphate -> Citrulline + Phosphate + H+  (cytosol)
   Genes: pir:VN12_03810 or asac:ATHSA_0841

16. L-erythro-4-Hydroxyglutamate:2-oxoglutarate aminotransferase, EC 2.6.1.1, 2.6.1.23
   (2S,4R)-2-amino-4-hydroxypentanedioate + 2-Oxoglutarate <-> (2R)-2-hydroxy-4-oxopentanedioate + L-Glutamate  (cytosol)
   Genes: tro:trd_1303 or ova:OBV_25710 or mdv:C5Q96_04700

17. ATP-L-glutamate 5-phosphotransferase, EC 2.7.2.11
   ATP + L-Glutamate <-> L-Glutamyl 5-phosphate + ADP  (cytosol)
   Genes: fpra:CG447_01850

18. Glutamate-5-Semialdehyde Dehydrogenase, Glyoxysome, EC 1.2.1.41
   NADPH + H+ + L-Glutamyl 5-phosphate -> L-Glutamate5-semialdehyde + NADP + Phosphate  (cytosol)
   Genes: ehl:EHLA_1152

19. Amino-Acid N-Acetyltransferase, EC 2.3.1.1
   Acetyl-CoA + L-Glutamate -> N-Acetyl-L-glutamate + CoA + H+  (cytosol)
   Genes: pars:DRW48_01745

20. Creatinine iminohydrolase, EC 3.5.4.1, 3.5.4.21
   Creatinine + H2O + H+ <-> N-Methylhydantoin + NH3  (cytosol)
   Genes: loki:Lokiarch_40350

21. Proline Racemase, EC 5.1.1.4
   L-Proline -> D-Proline  (cytosol)
   Genes: toc:Toce_1677